Protoheme biosynthesis in Leptomonas seymouri

Class: Porphyrin-containing compound metabolism. Proteins placed by automatic annotation (unreviewed entries).

Sub-pathway: protoheme from protoporphyrin-IX
Step 1 of 1: protoporphyrin ferrochelatase (EC 4.98.1.1). Genes: ABL78_1835 (A0A0N0P7R7)
  heme b + 2 H(+) = protoporphyrin IX + Fe(2+) [RHEA:22584]
